superpathway of histidine, purine, and pyrimidine biosynthesis in Penicillium carneum
Subsystem of Pcarneum (Penicillium-GEMs), a genome-scale metabolic model of Penicillium carneum. It holds 8 reactions and 11 genes.
The model file names no subsystems; reactions are grouped by the subsystem or pathway that their identifiers have in BiGG, VMH, KEGG or MetaCyc, so a group may be only a fragment of its pathway.

1. no name ENZRXN66-5784 (PRPPSYN-RXN)
   ATP + D-ribose 5-phosphate ⇌ AMP + 5-phospho-alpha-D-ribose 1-diphosphate + H+  (CCO-CYTOSOL)
   Genes: PcarLCP05634S0069-2g02090 or PcarLCP05634S0069-2g02091 or PcarLCP05634S0244-2g05119 or PcarLCP05634S0304-1g05862

2. no name ENZRXN3O-1475 (OROPRIBTRANS-RXN)
   5-phospho-alpha-D-ribose 1-diphosphate + orotate → diphosphate + orotidine 5'-phosphate  (CCO-CYTOSOL)
   Genes: PcarLCP05634S0096-1g02710

3. no name ENZRXN3O-1101 (OROTPDECARB-RXN)
   H+ + orotidine 5'-phosphate → UMP + CO2  (CCO-CYTOSOL)
   Genes: PcarLCP05634S0159-3g03879

4. no name ENZRXN-18493 (RXN-12002)
   ATP + UMP → UDP + ADP  (CCO-CYTOSOL)
   Genes: PcarLCP05634S0793-1g09672

5. no name ENZRXN66-580 (ASPCARBTRANS-RXN)
   L-aspartate + carbamoyl phosphate → phosphate + N-carbamoyl-L-aspartate + H+  (CCO-CYTOSOL)
   Genes: PcarLCP05634S0120-4g03198

6. no name ENZRXN66-204 (DIHYDROOROT-RXN)
   H+ + N-carbamoyl-L-aspartate → H2O + (S)-dihydroorotate  (CCO-CYTOSOL)
   Genes: PcarLCP05634S0120-4g03198

7. no name ENZRXN66-2249 (UDPKIN-RXN)
   ATP + UDP → ADP + UTP  (CCO-CYTOSOL)
   Genes: PcarLCP05634S0282-1g05600

8. no name ENZRXN66-367 (CTPSYN-RXN)
   H2O + L-glutamine + UTP + ATP → phosphate + CTP + ADP + L-glutamate + 2 H+  (CCO-CYTOSOL)
   Genes: PcarLCP05634S0016-3g00613 or PcarLCP05634S0037-4g01260